Vesicle trafficking > post-Golgi trafficking > vesicle tethering > RAB-GTPase activities
Olea europaea, MapMan bin assignment (PLAZA 5.0)

Identifier: 22.3.4.1
Parent bin: Vesicle trafficking > post-Golgi trafficking > vesicle tethering
Child terms with annotated genes: Vesicle trafficking > post-Golgi trafficking > vesicle tethering > RAB-GTPase activities > A-class RAB GTPase (25); Vesicle trafficking > post-Golgi trafficking > vesicle tethering > RAB-GTPase activities > B-class RAB GTPase (2); Vesicle trafficking > post-Golgi trafficking > vesicle tethering > RAB-GTPase activities > C-class RAB GTPase (3); Vesicle trafficking > post-Golgi trafficking > vesicle tethering > RAB-GTPase activities > D-class RAB GTPase (5); Vesicle trafficking > post-Golgi trafficking > vesicle tethering > RAB-GTPase activities > E-class RAB GTPase (3); Vesicle trafficking > post-Golgi trafficking > vesicle tethering > RAB-GTPase activities > F-class RAB GTPase (4); Vesicle trafficking > post-Golgi trafficking > vesicle tethering > RAB-GTPase activities > G-class RAB GTPase (7); Vesicle trafficking > post-Golgi trafficking > vesicle tethering > RAB-GTPase activities > H-class RAB GTPase (4)

Vesicle trafficking > post-Golgi trafficking > vesicle tethering > RAB-GTPase activities > A-class RAB GTPase (25):
- Oeu000142.1
- Oeu002452.1
- Oeu003642.1
- Oeu010214.1
- Oeu017413.1
- Oeu017514.1
- Oeu018978.1
- Oeu027324.1
- Oeu031084.1
- Oeu031780.1
- Oeu033177.1
- Oeu034481.1
- Oeu039114.1
- Oeu041196.1
- Oeu043623.1
- Oeu045618.1
- Oeu046909.1
- Oeu052870.1
- Oeu053851.1
- Oeu053878.1
- Oeu056524.1
- Oeu056634.1
- Oeu057045.1
- Oeu057845.1
- Oeu060567.1

Vesicle trafficking > post-Golgi trafficking > vesicle tethering > RAB-GTPase activities > B-class RAB GTPase (2):
Oeu019500.1, Oeu020043.2

Vesicle trafficking > post-Golgi trafficking > vesicle tethering > RAB-GTPase activities > C-class RAB GTPase (3):
- Oeu005291.2
- Oeu016294.1
- Oeu064155.1

Vesicle trafficking > post-Golgi trafficking > vesicle tethering > RAB-GTPase activities > D-class RAB GTPase (5):
Oeu044192.2 Oeu058641.1 Oeu000143.1 Oeu045665.1 Oeu040198.2

Vesicle trafficking > post-Golgi trafficking > vesicle tethering > RAB-GTPase activities > E-class RAB GTPase (3):
- Oeu016020.1
- Oeu024366.1
- Oeu041538.1

Vesicle trafficking > post-Golgi trafficking > vesicle tethering > RAB-GTPase activities > F-class RAB GTPase (4):
Oeu033876.1, Oeu012516.1, Oeu063114.1, Oeu060338.1

Vesicle trafficking > post-Golgi trafficking > vesicle tethering > RAB-GTPase activities > G-class RAB GTPase (7):
- Oeu002239.1
- Oeu015850.1
- Oeu015980.1
- Oeu015981.1
- Oeu022059.1
- Oeu046072.2
- Oeu061452.1

Vesicle trafficking > post-Golgi trafficking > vesicle tethering > RAB-GTPase activities > H-class RAB GTPase (4):
Oeu001790.1, Oeu029043.1, Oeu034861.1, Oeu051806.1
